Organism: Ilumatobacter coccineus YM16-304. Proteins placed by automatic annotation (unreviewed entries).

Sub-pathway: 5-aminolevulinate from L-glutamyl-tRNA(Glu)
Step 1 of 2: glutamyl-tRNA reductase (EC 1.2.1.70). Genes: hemA (YM304_37850, A0A6C7EG04)
  (S)-4-amino-5-oxopentanoate + tRNA(Glu) + NADP(+) = L-glutamyl-tRNA(Glu) + NADPH + H(+) [RHEA:12344]
Step 2 of 2: glutamate-1-semialdehyde 2,1-aminomutase (EC 5.4.3.8). Genes: hemL (YM304_37790, A0A6C7ECP7)
  (S)-4-amino-5-oxopentanoate = 5-aminolevulinate [RHEA:14265]

Sub-pathway: coproporphyrinogen-III from 5-aminolevulinate
Step 1 of 4: porphobilinogen synthase (EC 4.2.1.24). Genes: hemB (YM304_37800, A0A6C7E8V9)
  2 5-aminolevulinate = porphobilinogen + 2 H2O + H(+) [RHEA:24064]
Step 3 of 4: uroporphyrinogen-III synthase (EC 4.2.1.75). Genes: hemD (YM304_37830, A0A6C7EBI1)
  hydroxymethylbilane = uroporphyrinogen III + H2O [RHEA:18965]
Step 4 of 4: uroporphyrinogen decarboxylase (EC 4.1.1.37). Genes: hemE (YM304_09350, A0A6C7E7R4)
  uroporphyrinogen III + 4 H(+) = coproporphyrinogen III + 4 CO2 [RHEA:19865]

Pathway: protoporphyrin-IX biosynthesis (porphyrin-containing compound metabolism) in Ilumatobacter coccineus YM16-304.
